RNA polymerase in Croceimicrobium hydrocarbonivorans A20-9

Genome GCF_014524565.1 (Bacteroidota); 6 of 16 orthologous groups present.

- RpoA, DNA-directed RNA polymerase, alpha subunit/40 kD subunit (COG0202): H4K34_RS13375 (WP_210757892.1, 330 aa)
- RpoB, DNA-directed RNA polymerase, beta subunit/140 kD subunit (COG0085): H4K34_RS02995 (WP_210759355.1, 1264 aa)
- RpoC, DNA-directed RNA polymerase, beta' subunit/160 kD subunit (COG0086): H4K34_RS02990 (WP_210759354.1, 1436 aa)
- RpoD, DNA-directed RNA polymerase, sigma subunit (sigma70/sigma32) (COG0568): H4K34_RS03245 (WP_210759398.1, 287 aa)
- RpoE, DNA-directed RNA polymerase specialized sigma subunit, sigma24 family (COG1595): H4K34_RS00950 (WP_210758966.1, 195 aa), H4K34_RS01090 (WP_210758993.1, 167 aa), H4K34_RS01700 (WP_210759108.1, 183 aa), H4K34_RS05170 (WP_210759759.1, 160 aa), H4K34_RS05200 (WP_210759765.1, 187 aa), H4K34_RS07135 (WP_210760134.1, 183 aa), H4K34_RS07590 (WP_210760218.1, 187 aa), H4K34_RS08155 (WP_246452217.1, 173 aa), H4K34_RS08625 (WP_210760421.1, 183 aa), H4K34_RS08910 (WP_210760474.1, 197 aa), H4K34_RS09285 (WP_210757147.1, 179 aa), H4K34_RS12835 (WP_210757785.1, 189 aa), H4K34_RS14245 (WP_210758061.1, 176 aa), H4K34_RS14980 (WP_210758199.1, 196 aa)
- RpoN, DNA-directed RNA polymerase specialized sigma subunit, sigma54 homolog (COG1508): H4K34_RS07825 (WP_210760264.1, 486 aa)
Not found in this genome: RpoE (COG3343), RpoEps (COG5503), RpoF (COG1460), RpoZ (COG1758), FliA (COG1191), RPB5 (COG2012), RPB7 (COG1095), RPB9 (COG1594), RPB11 (COG1761), RPC10 (COG1996)
